A KEGG organism pathway
Organism: Hoskinsella hominis (Prokaryotes > Bacteria > other Bacillota > Hoskinsella)
The steps and any description are KEGG's general ones. This genome's genes are matched to them by orthology.

## Reactions
* L-Glutamate <=> Ammonia. L-Glutamate + NADP+ + H2O <=> 2-Oxoglutarate + Ammonia + NADPH + H+ (R00248, EC 1.4.1.13, 1.4.1.4). Catalysed by glutamate dehydrogenase (NADP+): gdhA (H9Q80_14880); glutamate synthase (NADPH) small chain: gltA (H9Q80_17625).
* L-Glutamine => L-Glutamate. 2 L-Glutamate + NADP+ <=> L-Glutamine + 2-Oxoglutarate + NADPH + H+ (R00114, EC 1.4.1.13). Catalysed by glutamate synthase (NADPH) small chain: gltA.
* 2-Nitropropane => Nitrite. Ethylnitronate + Oxygen + Reduced FMN <=> Acetaldehyde + Nitrite + FMN + H2O (R00025, EC 1.13.12.16). Catalysed by nitronate monooxygenase: H9Q80_13130.

This pathway is Nitrogen metabolism - Hoskinsella hominis.
KEGG pathway ehn00910
Class: Metabolism > Energy metabolism

The biological process of the nitrogen cycle is a complex interplay among different microorganisms catalyzing different reactions, where nitrogen is found in various oxidation states ranging from +5 in nitrate to -3 in ammonia. The core nitrogen cycle involves four reduction pathways and two oxidation pathways. Nitrogen fixation is the process of reducing atmospheric molecular nitrogen to ammonia, a biologically useful reduced form incorporated into amino acids and other vital compounds. The ability of fixing atmospheric nitrogen by the nitrogenase enzyme complex is present in restricted prokaryotes (diazotrophs). The other reduction pathways are assimilatory nitrate reduction and dissimilatory nitrate reduction both for conversion to ammonia, and denitrification. Denitrification is a respiration in which nitrate or nitrite is reduced as a terminal electron acceptor under low oxygen or anoxic conditions, producing gaseous nitrogen compounds (N2, NO and N2O) to the atmosphere. The two oxidation pathways are nitrification and anaerobic ammonium oxidation (anammox). Nitrification is the oxidation of ammonia (NH3) with oxygen into nitrite followed by the oxidation of nitrite into nitrate. The first step is performed by ammonia-oxidizing microorganisms (e.g., Nitrosomonas and Nitrosococcus) and the second step by nitrite-oxidizing microorganisms (e.g., Nitrobacter). Anammox is a biochemical process of oxidizing ammonium (NH4+) into dinitrogen gas (N2) using nitrite as an electron acceptor. It occurs in the anammoxosome, a membrane bound compartment inside the cytoplasm, of anammox bacteria (e.g., Planctomycetes).
